AGORA2 Aeromonas hydrophila AH10: Butanoate metabolism
Organism: Aeromonas hydrophila AH10
8 reactions and 8 genes.

reaction | equation | compartment | EC | gene rule | PMID
3HBCOAE: (S)-3-Hydroxybutanoyl-coa[c] 3-epimerase | (S)-3-hydroxybutanoyl-CoA(4-) <-> (R)-3-hydroxybutanoyl-CoA(4-) | cytosol | 5.1.2.3 | Aeromonas_hydrophila_AH10__.RAST.CDS.2071 or Aeromonas_hydrophila_AH10__.RAST.CDS.4513 | -
ACLDC: acetolactate decarboxylase | (S)-2-Acetolactate + H+ -> (R)-Acetoin + CO2 | cytosol | 4.1.1.5 | Aeromonas_hydrophila_AH10__.RAST.CDS.3541 | -
ACTNDH: acetoin dehydrogenase complex | (R)-Acetoin + CoA + NAD+ <-> Acetaldehyde + Acetyl-CoA + H+ + NADH | cytosol | 2.3.1.190 | - | -
ACOAD2: acyl-CoA dehydrogenase (hexanoyl-CoA) | H+ + trans-Hex-2-enoyl-CoA + NADH <-> Hexanoyl-CoA (n-C6:0CoA) + NAD+ | cytosol | 1.3.8.1 | Aeromonas_hydrophila_AH10__.RAST.CDS.3270 or Aeromonas_hydrophila_AH10__.RAST.CDS.3037 | -
BDH: (R)-3-Hydroxybutanoate:NAD+ oxidoreductase | (R)-3-hydroxybutyrate + NAD+ <-> Acetoacetate + H+ + NADH | cytosol | 1.1.1.30 | Aeromonas_hydrophila_AH10__.RAST.CDS.2804 | -
HMGL: Hydroxymethylglutaryl-CoA lyase | Hydroxymethylglutaryl-CoA -> Acetoacetate + Acetyl-CoA | cytosol | 4.1.3.4 | Aeromonas_hydrophila_AH10__.RAST.CDS.1992 | -
ACOAD1: acyl-CoA dehydrogenase (butanoyl-CoA) | crotonoyl-CoA(4-) + H+ + NADH <-> Butanoyl-CoA + NAD+ | cytosol | 1.3.8.1 | Aeromonas_hydrophila_AH10__.RAST.CDS.3037 or Aeromonas_hydrophila_AH10__.RAST.CDS.3270 | -
ACOAD1fi: acyl-CoA dehydrogenase (butanoyl-CoA) | Butanoyl-CoA + FAD -> crotonoyl-CoA(4-) + FADH2 | cytosol | - | Aeromonas_hydrophila_AH10__.RAST.CDS.1996 | -